A KEGG organism pathway
Organism: Candidatus Tremblaya phenacola (Prokaryotes > Bacteria > Betaproteobacteria > Tremblayella)
Genes are placed on KEGG's reference pathway by orthology. The organism may not use every step.

[Genes]
ssb (TPPAVE_136): single-strand binding protein [K03111]
dnaE (TPPAVE_058): DNA polymerase III subunit alpha [K02337; EC 2.7.7.7]
dnaX (TPPAVE_135): DNA polymerase III subunit tau [K02343; EC 2.7.7.7]
dnaQ (TPPAVE_122): DNA polymerase iii, epsilon subunit [K02342; EC 2.7.7.7]

The pathway described above: Homologous recombination - Candidatus Tremblaya phenacola
KEGG pathway tpj03440
Class: Genetic Information Processing > Replication and repair
